One subsystem of 1206741.4 (emmamglass/ProbioticsAndWomensHealth), a genome-scale metabolic model of Nocardia concava NBRC 100430: 7 reactions and 6 genes.
The model file names no subsystems; reactions are grouped by the subsystem or pathway that their identifiers have in BiGG, VMH, KEGG or MetaCyc, so a group may be only a fragment of its pathway.
Gene identifiers with a prefix, such as glo:Glov_2207, appear to be sequence matches in KEGG and can belong to other species.

reaction | equation | compartment | EC | gene rule | PMID
LAUROYLACYLTRAN-RXN | kdo2-lipid iva + Dodecanoyl-ACP ⇌ Lauroyl-KDO2-lipid IV(A) + ACP | cytosol | 2.3.1.-, 2.3.1.241 | glo:Glov_2207 | -
(R)-3-Hydroxytetradecanoly-[Acyl-Carrier-Protein]:Udp-N-Acetyl-Glucosamine 3-O-(3-Hydroxytetradecanoyl)Transferase | UDP-N-acetylglucosamine + H+ + HMA ⇌ UDP-3-O-(beta-hydroxymyristoyl)-N-acetylglucosamine + ACP | cytosol | 2.3.1.129 | dbr:Deba_0356 | -
LpxC deacetylase | UDP-3-O-(beta-hydroxymyristoyl)-N-acetylglucosamine + H2O ⇌ UDP-3-O-(beta-hydroxymyristoyl)-D-glucosamine + Acetate | cytosol | 3.5.1.108 | ote:Oter_4016 | -
D-glycero-D-manno-hepose 1-phosphate adenyltransferase | D-Glycero-D-manno-heptose1-phosphate + ATP → ADP-D-glycero-D-manno-heptose + PPi | cytosol | 2.7.7.70 | mpa:MAP_3252 | -
D-glycero-D-manno-heptose 7-phosphate kinase | D-Glycero-D-manno-heptose7-phosphate + ATP ⇌ D-Glycero-D-manno-heptose1-7-bisphosphate + ADP + H+ | cytosol | 2.7.1.167 | mpa:MAP_3252 | -
Udp-2,3-Bis(3-Hydroxytetradecanoyl)Glucosamine:2,3-Bis-(3-Hydroxytetradecanoyl)-Alpha-D-Glucosaminyl-1-Phosphate 2,3-Bis(3-Hydroxytetradecanoyl)-Glucosaminyltransferase | UDP-2,3-bis(3-hydroxytetradecanoyl)glucosamine + Lipid X ⇌ Lipid A disaccharide + UDP | cytosol | 2.4.1.182 | bacc:BRDCF_p905 | -
Lipid-A 4'-Kinase | Lipid A disaccharide + ATP ⇌ Lipid IV(A) + ADP + H+ | cytosol | 2.7.1.130 | vei:Veis_4893 | -

Genes: ote:Oter_4016, glo:Glov_2207, mpa:MAP_3252, vei:Veis_4893, dbr:Deba_0356, bacc:BRDCF_p905

Subsystem: Lipopolysaccharide biosynthesis